1-deoxy-D-xylulose 5-phosphate biosynthesis in Allochromatium vinosum DSM 180

Class: Metabolic intermediate biosynthesis. Proteins placed by automatic annotation (unreviewed entries).

Sub-pathway: 1-deoxy-D-xylulose 5-phosphate from D-glyceraldehyde 3-phosphate and pyruvate
Step 1 of 1: 1-deoxy-D-xylulose-5-phosphate synthase (EC 2.2.1.7). Genes: dxs (Alvin_0437, D3RNB2)
  D-glyceraldehyde 3-phosphate + pyruvate + H(+) = 1-deoxy-D-xylulose 5-phosphate + CO2 [RHEA:12605]
